A KEGG organism pathway
Organism: Streptomyces graminofaciens (Prokaryotes > Bacteria > Actinomycetota > Streptomyces)
Projected from a reference pathway through KEGG orthologs, so not all of it need apply to this organism.

## Reaction sequence 1 (genes listed for only part of it)
(1) L-Tryptophan => L-Formylkynurenine. L-Tryptophan + Oxygen <=> L-Formylkynurenine (R00678, EC 1.13.11.11). Catalysed by tryptophan 2,3-dioxygenase: SGFS_066290.
(2) L-Formylkynurenine => L-Kynurenine. Reaction R01959. No gene is listed for this step.
(3) L-Kynurenine => 3-Hydroxy-L-kynurenine. Reaction R01960. No gene is listed for this step.
(4) 3-Hydroxy-L-kynurenine => 3-Hydroxyanthranilate. 3-Hydroxy-L-kynurenine + H2O <=> 3-Hydroxyanthranilate + L-Alanine (R02668, EC 3.7.1.3). Catalysed by kynureninase: SGFS_066300.
(5) 3-Hydroxyanthranilate => 2-Amino-3-carboxymuconate semialdehyde. Reaction R02665. No gene is listed for this step.
(6) 2-Amino-3-carboxymuconate semialdehyde => 2-Aminomuconate semialdehyde. 2-Amino-3-carboxymuconate semialdehyde <=> 2-Aminomuconate semialdehyde + CO2 (R04323, EC 4.1.1.45). Catalysed by aminocarboxymuconate-semialdehyde decarboxylase: SGFS_001760, SGFS_030950.
(7) 2-Aminomuconate semialdehyde => 2-Aminomuconate. 2-Aminomuconate semialdehyde + NAD+ + H2O <=> 2-Aminomuconate + H+ + NADH (R03889, EC 1.2.1.32). Catalysed by aminomuconate-semialdehyde/2-hydroxymuconate-6-semialdehyde dehydrogenase: SGFS_101490.

## Further reactions
L-Tryptophan => Indole. L-Tryptophan + H2O <=> Indole + Pyruvate + Ammonia (R00673, EC 4.1.99.1). Catalysed by tryptophanase: SGFS_062610.
3-Hydroxyanthranilate => Cinnavalininate. 2 3-Hydroxyanthranilate + 4 Oxygen <=> Cinnavalininate + 2 Superoxide + 2 Hydrogen peroxide + 2 H+ (R02670, EC 1.11.1.21). Catalysed by catalase-peroxidase: SGFS_035230.
Indole-3-acetaldehyde => Indole-3-acetate. Indole-3-acetaldehyde + NAD+ + H2O <=> Indole-3-acetate + NADH + H+ (R02678, EC 1.2.1.3). Catalysed by aldehyde dehydrogenase (NAD+): SGFS_090350, SGFS_098940, SGFS_003300, SGFS_103640, SGFS_046870, SGFS_068470, SGFS_081220.
(Indol-3-yl)acetamide => Indole-3-acetate. (Indol-3-yl)acetamide + H2O <=> Indole-3-acetate + Ammonia (R03096, EC 3.5.1.4). Catalysed by amidase: SGFS_010060, SGFS_097340, SGFS_020200, SGFS_024640.
L-Formylkynurenine => Formylanthranilate. L-Formylkynurenine + H2O <=> Formylanthranilate + L-Alanine (R03936, EC 3.7.1.3). Catalysed by kynureninase: SGFS_066300.
L-Kynurenine => Anthranilate. L-Kynurenine + H2O <=> Anthranilate + L-Alanine (R00987, EC 3.7.1.3). Catalysed by kynureninase: SGFS_066300.
3-Hydroxykynurenamine => 4,8-Dihydroxyquinoline. 3-Hydroxykynurenamine + Oxygen <=> 4,8-Dihydroxyquinoline + Ammonia + Hydrogen peroxide (R04907, EC 1.4.3.4). Catalysed by monoamine oxidase: SGFS_100330, SGFS_017310, SGFS_062990.
2-Oxoadipate => Glutaryl-CoA. 2-Oxoadipate + CoA + NAD+ <=> Glutaryl-CoA + CO2 + NADH + H+ (R01933, EC 1.2.1.-). Catalysed by dihydrolipoyl dehydrogenase: SGFS_010090, SGFS_084000.
Glutaryl-CoA => Crotonoyl-CoA. Glutaryl-CoA + Electron-transferring flavoprotein <=> Crotonoyl-CoA + Reduced electron-transferring flavoprotein + CO2 (R02488, EC 1.3.8.6). Catalysed by glutaryl-CoA dehydrogenase: SGFS_089610, SGFS_099770, SGFS_018160, SGFS_025450.
Crotonoyl-CoA => (S)-3-Hydroxybutanoyl-CoA. (S)-3-Hydroxybutanoyl-CoA <=> Crotonoyl-CoA + H2O (R03026, EC 4.2.1.17). Catalysed by enoyl-CoA hydratase: SGFS_006340, SGFS_041130, SGFS_078710; 3-hydroxyacyl-CoA dehydrogenase / enoyl-CoA hydratase / 3-hydroxybutyryl-CoA epimerase: SGFS_027000.
(S)-3-Hydroxybutanoyl-CoA => Acetoacetyl-CoA. (S)-3-Hydroxybutanoyl-CoA + NAD+ <=> Acetoacetyl-CoA + NADH + H+ (R01975, EC 1.1.1.35). Catalysed by 3-hydroxyacyl-CoA dehydrogenase / enoyl-CoA hydratase / 3-hydroxybutyryl-CoA epimerase: SGFS_027000.
Acetoacetyl-CoA => Acetyl-CoA. 2 Acetyl-CoA <=> CoA + Acetoacetyl-CoA (R00238, EC 2.3.1.9). Catalysed by acetyl-CoA C-acetyltransferase: SGFS_099230, SGFS_008770, SGFS_016890, SGFS_022030, SGFS_027010, SGFS_035360, SGFS_042090, SGFS_050410, SGFS_081140, SGFS_085850.
5-Hydroxykynurenamine => 4,6-Dihydroxyquinoline. 5-Hydroxykynurenamine + H2O + Oxygen <=> 4,6-Dihydroxyquinoline + Ammonia + Hydrogen peroxide + H2O (R04908, EC 1.4.3.4). Catalysed by monoamine oxidase: SGFS_100330, SGFS_017310, SGFS_062990.
Serotonin => 5-Hydroxyindoleacetaldehyde. Serotonin + H2O + Oxygen <=> 5-Hydroxyindoleacetaldehyde + Ammonia + Hydrogen peroxide (R02908, EC 1.4.3.4). Catalysed by monoamine oxidase: SGFS_100330, SGFS_017310, SGFS_062990.
5-Hydroxyindoleacetaldehyde => 5-Hydroxyindoleacetate. 5-Hydroxyindoleacetaldehyde + NAD+ + H2O <=> 5-Hydroxyindoleacetate + H+ + NADH (R04903, EC 1.2.1.3). Catalysed by aldehyde dehydrogenase (NAD+): SGFS_090350, SGFS_098940, SGFS_003300, SGFS_103640, SGFS_046870, SGFS_068470, SGFS_081220.
Tryptamine => Indole-3-acetaldehyde. Tryptamine + H2O + Oxygen <=> Indole-3-acetaldehyde + Ammonia + Hydrogen peroxide (R02173, EC 1.4.3.4). Catalysed by monoamine oxidase: SGFS_100330, SGFS_017310, SGFS_062990.

Name of this pathway: Tryptophan metabolism - Streptomyces graminofaciens
KEGG pathway sgrf00380
Class: Metabolism > Amino acid metabolism
